# Sulfur metabolism - Ectopseudomonas khazarica
KEGG pathway pkh00920
Organism: Ectopseudomonas khazarica (Prokaryotes > Bacteria > other Gammaproteobacteria > Ectopseudomonas)
The steps and any description are KEGG's general ones. This genome's genes are matched to them by orthology.
Only part of this genome's gene assignments is listed here.
Class: Metabolism > Energy metabolism

Assimilatory sulfate reduction, sulfate => H2S (module M00176, complete in this genome)
1. Sulfate <=> Adenylyl sulfate. ATP + Sulfate <=> Diphosphate + Adenylyl sulfate (R00529, EC 2.7.7.4). Catalysed by bifunctional enzyme CysN/CysC: cysN (JLK41_04675); sulfate adenylyltransferase subunit 2: cysD (JLK41_04665).
2. Adenylyl sulfate => 3'-Phosphoadenylyl sulfate. ATP + Adenylyl sulfate <=> ADP + 3'-Phosphoadenylyl sulfate (R00509, EC 2.7.1.25). Catalysed by bifunctional enzyme CysN/CysC: cysN.
3. 3'-Phosphoadenylyl sulfate => Sulfite. Thioredoxin + 3'-Phosphoadenylyl sulfate <=> Thioredoxin disulfide + Sulfite + Adenosine 3',5'-bisphosphate (R02021, EC 1.8.4.8). Catalysed by phosphoadenosine phosphosulfate reductase: JLK41_13895.
4. Sulfite <=> Hydrogen sulfide. Hydrogen sulfide + 3 NADP+ + 3 H2O <=> Sulfite + 3 NADPH + 3 H+ (R00858, EC 1.8.1.2). Catalysed by sulfite reductase (NADPH) flavoprotein alpha-component: JLK41_04270; sulfite reductase (NADPH) hemoprotein beta-component: JLK41_13585, JLK41_17490.

Cysteine biosynthesis, serine => cysteine (module M00021, complete in this genome)
1. L-Serine => O-Acetyl-L-serine. L-Serine + Acetyl-CoA <=> O-Acetyl-L-serine + CoA (R00586, EC 2.3.1.30). Catalysed by serine O-acetyltransferase: cysE (JLK41_19270).
2. O-Acetyl-L-serine + Hydrogen sulfide => L-Cysteine. O-Acetyl-L-serine + Hydrogen sulfide <=> L-Cysteine + Acetate (R00897, EC 2.5.1.47). Catalysed by cysteine synthase: cysK (JLK41_09695).

Dimethylsulfoniopropionate (DMSP) degradation, demethylation pathway, DMSP => methanethiol (module M00990, partly present)
1. S,S-Dimethyl-beta-propiothetin => 3-(Methylthio)propanoate. Reaction R10333.
2. 3-(Methylthio)propanoate => 3-(Methylthio)propanoyl-CoA. ATP + 3-(Methylthio)propanoate + CoA <=> AMP + Diphosphate + 3-(Methylthio)propanoyl-CoA (R10820, EC 6.2.1.44). Catalysed by 3-(methylthio)propionyl---CoA ligase: JLK41_21175.
3. 3-(Methylthio)propanoyl-CoA => 3-(Methylthio)acryloyl-CoA. 3-(Methylthio)propanoyl-CoA + Acceptor <=> 3-(Methylthio)acryloyl-CoA + Reduced acceptor (R11130, EC 1.3.99.41). Catalysed by 3-(methylsulfanyl)propanoyl-CoA dehydrogenase: JLK41_01850, JLK41_21185, JLK41_22300, JLK41_22305, JLK41_22315.
4. 3-(Methylthio)acryloyl-CoA => Methanethiol + Acetaldehyde. Reaction R10936.

Further reactions
3'-Phosphoadenylyl sulfate => Adenylyl sulfate. 3'-Phosphoadenylyl sulfate + H2O <=> Adenylyl sulfate + Orthophosphate (R00508, EC 3.1.3.7). Catalysed by 3'(2'), 5'-bisphosphate nucleotidase: cysQ (JLK41_01910).
Hydrogen sulfide => Polysulfide. n Hydrogen sulfide + n Quinone <=> Polysulfide + n Hydroquinone (R10152, EC 1.8.5.4). Catalysed by sulfide:quinone oxidoreductase: JLK41_11140.
Thiosulfate => Sulfite. Thiosulfate + Cyanide ion <=> Sulfite + Thiocyanate (R01931, EC 2.8.1.1). Catalysed by thiosulfate/3-mercaptopyruvate sulfurtransferase: JLK41_03175, JLK41_09570; thiosulfate sulfurtransferase: glpE (JLK41_21995).
L-Homoserine => O-Succinyl-L-homoserine. Succinyl-CoA + L-Homoserine <=> CoA + O-Succinyl-L-homoserine (R01777, EC 2.3.1.46). Catalysed by homoserine O-acetyltransferase/O-succinyltransferase: JLK41_22685.
Alkanesulfonate => Sulfite. Alkanesulfonate + Reduced FMN + Oxygen <=> Aldehyde + FMN + Sulfite + H2O (R07210, EC 1.14.14.5). Catalysed by FMN reductase: ssuE (JLK41_23610); alkanesulfonate monooxygenase: ssuD (JLK41_23600).
Methanesulfonic acid => Sulfite. Methanesulfonic acid + Reduced FMN + Oxygen <=> FMN + Sulfite + H2O + Formaldehyde (R10206, EC 1.14.14.34, 1.14.14.5). Catalysed by FMN reductase: ssuE; alkanesulfonate monooxygenase: ssuD.

Other genes on the map
JLK41_23870: sulfate ABC transporter ATP-binding protein [K02045; EC 7.3.2.3]
cysT (JLK41_23575): sulfate ABC transporter permease subunit CysT [K02046]
cysT (JLK41_23860): sulfate ABC transporter permease subunit CysT [K02046]
cysW (JLK41_23570): sulfate ABC transporter permease subunit CysW [K02047]
cysW (JLK41_23865): sulfate ABC transporter permease subunit CysW [K02047]
cysP (JLK41_23580): thiosulfate ABC transporter substrate-binding protein CysP [K02048]
JLK41_23605: sulfonate ABC transporter substrate-binding protein [K15553]
ssuC (JLK41_23595): aliphatic sulfonate ABC transporter permease SsuC [K15554]
ssuB (JLK41_23590): aliphatic sulfonates ABC transporter ATP-binding protein [K15555; EC 7.6.2.14]
JLK41_23855: sulfate ABC transporter substrate-binding protein [K23163]

Modules complete in this genome
Cysteine biosynthesis, serine => cysteine (M00021)
Assimilatory sulfate reduction, sulfate => H2S (M00176)
